Pathway: Pyrimidine metabolism - Idiomarina piscisalsi
KEGG pathway ipi00240
Organism: Idiomarina piscisalsi (Prokaryotes > Bacteria > other Gammaproteobacteria > Idiomarina)
Genes are placed on KEGG's reference pathway by orthology. The organism may not use every step.
Class: Metabolism > Nucleotide metabolism

Pyrimidine deoxyribonucleotide biosynthesis, UDP => dTTP (module M00938, complete in this genome):
1) UDP => dUDP. dUDP + Thioredoxin disulfide + H2O <=> Thioredoxin + UDP (R02018, EC 1.17.4.1). Catalysed by ribonucleoside-diphosphate reductase alpha chain: CEW91_05905; ribonucleoside-diphosphate reductase beta chain: CEW91_05900.
2) dUDP <=> dUTP. ATP + dUDP <=> ADP + dUTP (R02331, EC 2.7.4.6). Catalysed by nucleoside-diphosphate kinase: CEW91_02850.
3) dUTP => dUMP. dUTP + H2O <=> dUMP + Diphosphate (R02100, EC 3.6.1.23). Catalysed by dUTP diphosphatase: CEW91_11380.
4) dUMP => dTMP. dUMP + 5,10-Methylenetetrahydrofolate <=> Dihydrofolate + dTMP (R02101, EC 2.1.1.45). Catalysed by thymidylate synthase: CEW91_10070.
5) dTMP => dTDP. ATP + dTMP <=> ADP + dTDP (R02094, EC 2.7.4.9). Catalysed by dTMP kinase: CEW91_06040.
6) dTDP <=> dTTP. ATP + dTDP <=> ADP + dTTP (R02093, EC 2.7.4.6). Catalysed by nucleoside-diphosphate kinase: CEW91_02850.

Pyrimidine ribonucleotide biosynthesis, UMP => UDP/UTP,CDP/CTP (module M00052, complete in this genome):
1) UMP <=> UDP. ATP + UMP <=> ADP + UDP (R00158, EC 2.7.4.22). Catalysed by uridylate kinase: CEW91_07555.
2) UDP <=> UTP. ATP + UDP <=> ADP + UTP (R00156, EC 2.7.4.6). Catalysed by nucleoside-diphosphate kinase: CEW91_02850.
3) UTP => CTP. ATP + UTP + Ammonia <=> ADP + Orthophosphate + CTP (R00571, EC 6.3.4.2). Catalysed by CTP synthase: pyrG (CEW91_07295). Alternatively: ATP + UTP + L-Glutamine + H2O <=> ADP + Orthophosphate + CTP + L-Glutamate (R00573, EC 6.3.4.2). Catalysed by CTP synthase: pyrG.
4) CTP <=> CDP. ATP + CDP <=> ADP + CTP (R00570, EC 2.7.4.6). Catalysed by nucleoside-diphosphate kinase: CEW91_02850.

Deoxyribonucleotide biosynthesis, ADP/GDP/CDP/UDP => dATP/dGTP/dCTP/dUTP (module M00053, complete in this genome):
1) ADP => dADP. dADP + Thioredoxin disulfide + H2O <=> Thioredoxin + ADP (R02017, EC 1.17.4.1). Catalysed by ribonucleoside-diphosphate reductase alpha chain: CEW91_05905; ribonucleoside-diphosphate reductase beta chain: CEW91_05900.
2) dADP => dATP. ATP + dADP <=> ADP + dATP (R01137, EC 2.7.4.6). Catalysed by nucleoside-diphosphate kinase: CEW91_02850.
3) New starting compound: GDP => dGDP. dGDP + Thioredoxin disulfide + H2O <=> GDP + Thioredoxin (R02019, EC 1.17.4.1). Catalysed by ribonucleoside-diphosphate reductase alpha chain: CEW91_05905; ribonucleoside-diphosphate reductase beta chain: CEW91_05900.
4) dGDP => dGTP. ATP + dGDP <=> ADP + dGTP (R01857, EC 2.7.4.6). Catalysed by nucleoside-diphosphate kinase: CEW91_02850.
5) New starting compound: CDP => dCDP. dCDP + Thioredoxin disulfide + H2O <=> Thioredoxin + CDP (R02024, EC 1.17.4.1). Catalysed by ribonucleoside-diphosphate reductase alpha chain: CEW91_05905; ribonucleoside-diphosphate reductase beta chain: CEW91_05900.
6) dCDP <=> dCTP. ATP + dCDP <=> ADP + dCTP (R02326, EC 2.7.4.6). Catalysed by nucleoside-diphosphate kinase: CEW91_02850.
7) New starting compound: UDP => dUDP. Reaction R02018 (CEW91_05905, CEW91_05900), as in step 1 of module M00938.
8) dUDP <=> dUTP. Reaction R02331 (CEW91_02850), as in step 2 of module M00938.

De novo pyrimidine biosynthesis, glutamine (+ PRPP) => UMP (module M00051, partly present):
1) L-Glutamine => Carbamoyl phosphate. 2 ATP + L-Glutamine + HCO3- + H2O <=> 2 ADP + Orthophosphate + L-Glutamate + Carbamoyl phosphate (R00575, EC 6.3.5.5). Catalysed by carbamoyl-phosphate synthase large subunit: carB (CEW91_08275); carbamoyl-phosphate synthase small subunit: CEW91_08280.
2) Carbamoyl phosphate => N-Carbamoyl-L-aspartate. Carbamoyl phosphate + L-Aspartate <=> Orthophosphate + N-Carbamoyl-L-aspartate (R01397, EC 2.1.3.2). Catalysed by aspartate carbamoyltransferase catalytic subunit: CEW91_01905, CEW91_01995, CEW91_05085.
3) N-Carbamoyl-L-aspartate <=> (S)-Dihydroorotate. (S)-Dihydroorotate + H2O <=> N-Carbamoyl-L-aspartate (R01993, EC 3.5.2.3). Catalysed by dihydroorotase: CEW91_10860.
4) (S)-Dihydroorotate <=> Orotate. (S)-Dihydroorotate + Quinone <=> Orotate + Hydroquinone (R01868, EC 1.3.5.2). Catalysed by dihydroorotate dehydrogenase: CEW91_06395.
5) Orotate + 5-Phospho-alpha-D-ribose 1-diphosphate <=> Orotidine 5'-phosphate. Orotidine 5'-phosphate + Diphosphate <=> Orotate + 5-Phospho-alpha-D-ribose 1-diphosphate (R01870, EC 2.4.2.10). Catalysed by orotate phosphoribosyltransferase: CEW91_00945.
6) Orotidine 5'-phosphate => UMP. Orotidine 5'-phosphate <=> UMP + CO2 (R00965, EC 4.1.1.23). Catalysed by orotidine-5'-phosphate decarboxylase: pyrF (CEW91_05965).

Further reactions:
  3-Ureidopropionate => beta-Alanine. 3-Ureidopropionate + H2O <=> beta-Alanine + CO2 + Ammonia (R00905, EC 3.5.1.6). Catalysed by beta-ureidopropionase / N-carbamoyl-L-amino-acid hydrolase: CEW91_00230.
  (R)-3-Ureidoisobutyrate => (R)-3-Amino-2-methylpropanoate. (R)-3-Ureidoisobutyrate + H2O <=> (R)-3-Amino-2-methylpropanoate + CO2 + Ammonia (R04666, EC 3.5.1.6). Catalysed by beta-ureidopropionase / N-carbamoyl-L-amino-acid hydrolase: CEW91_00230.
  UMP => Uridine. UMP + H2O <=> Uridine + Orthophosphate (R00963, EC 3.1.3.5). Catalysed by 5'/3'-nucleotidase: CEW91_07205; 5'-nucleotidase / UDP-sugar diphosphatase: CEW91_04725.
  Uridine => UMP. ATP + Uridine <=> ADP + UMP (R00964, EC 2.7.1.48). Catalysed by uridine kinase: CEW91_05045.
  UMP => Uracil. UMP + H2O <=> Uracil + D-Ribose 5-phosphate (R12955, EC 3.2.2.10). Catalysed by pyrimidine/purine-5'-nucleotide nucleosidase: CEW91_07635.
  Uridine => UMP. UTP + Uridine <=> UDP + UMP (R00967). Catalysed by uridine kinase: CEW91_05045.
  Uridine => UMP. GTP + Uridine <=> GDP + UMP (R00968, EC 2.7.1.48). Catalysed by uridine kinase: CEW91_05045.
  Uridine => UMP. ITP + Uridine <=> IDP + UMP (R00970). Catalysed by uridine kinase: CEW91_05045.
  Uridine => UMP. dGTP + Uridine <=> dGDP + UMP (R01880). Catalysed by uridine kinase: CEW91_05045.
  Uridine => UMP. dTTP + Uridine <=> dTDP + UMP (R02097). Catalysed by uridine kinase: CEW91_05045.
  Uridine => UMP. dCTP + Uridine <=> dCDP + UMP (R02327). Catalysed by uridine kinase: CEW91_05045.
  Uridine => UMP. dUTP + Uridine <=> dUDP + UMP (R02332). Catalysed by uridine kinase: CEW91_05045.
  dUMP => dUDP. ATP + dUMP <=> ADP + dUDP (R02098, EC 2.7.4.9). Catalysed by dTMP kinase: CEW91_06040.
  dUMP => Deoxyuridine. dUMP + H2O <=> Deoxyuridine + Orthophosphate (R02102, EC 3.1.3.5). Catalysed by 5'/3'-nucleotidase: CEW91_07205; 5'-nucleotidase / UDP-sugar diphosphatase: CEW91_04725.
  Deoxyuridine => dUMP. ATP + Deoxyuridine <=> ADP + dUMP (R02099, EC 2.7.1.21). Catalysed by thymidine kinase: CEW91_10865.
  dTMP => Thymidine. dTMP + H2O <=> Thymidine + Orthophosphate (R01569, EC 3.1.3.5). Catalysed by 5'/3'-nucleotidase: CEW91_07205; 5'-nucleotidase / UDP-sugar diphosphatase: CEW91_04725.
  Thymidine => dTMP. ATP + Thymidine <=> ADP + dTMP (R01567, EC 2.7.1.21). Catalysed by thymidine kinase: CEW91_10865.
  dTMP => Thymine. dTMP + H2O <=> Thymine + 2-Deoxy-D-ribose 1-phosphate (R12956, EC 3.2.2.10). Catalysed by pyrimidine/purine-5'-nucleotide nucleosidase: CEW91_07635.
  dTTP => dTMP. dTTP + H2O <=> dTMP + Diphosphate (R11323, EC 3.6.1.9, 3.6.1.-). Catalysed by nucleoside triphosphate diphosphatase: CEW91_07345; nucleoside triphosphate pyrophosphatase: CEW91_10750.
  UTP => UMP. UTP + H2O <=> UMP + Diphosphate (R00662, EC 3.6.1.9, 3.6.1.-). Catalysed by nucleoside triphosphate diphosphatase: CEW91_07345; nucleoside triphosphate pyrophosphatase: CEW91_10750.
  CTP => CMP. CTP + H2O <=> CMP + Diphosphate (R00515, EC 3.6.1.9, 3.6.1.-). Catalysed by nucleoside triphosphate diphosphatase: CEW91_07345; nucleoside triphosphate pyrophosphatase: CEW91_10750.
  CMP => Cytosine. CMP + H2O <=> Cytosine + D-Ribose 5-phosphate (R00510, EC 3.2.2.10). Catalysed by pyrimidine/purine-5'-nucleotide nucleosidase: CEW91_07635.
  Cytidine => CMP. ATP + Cytidine <=> ADP + CMP (R00513, EC 2.7.1.48). Catalysed by uridine kinase: CEW91_05045.
  CMP => Cytidine. CMP + H2O <=> Cytidine + Orthophosphate (R00511, EC 3.1.3.5). Catalysed by 5'/3'-nucleotidase: CEW91_07205; 5'-nucleotidase / UDP-sugar diphosphatase: CEW91_04725.
  Cytidine => CMP. UTP + Cytidine <=> UDP + CMP (R00516). Catalysed by uridine kinase: CEW91_05045.
  CMP <=> CDP. ATP + CMP <=> ADP + CDP (R00512, EC 2.7.4.25). Catalysed by CMP/dCMP kinase: CEW91_05940.
  dCMP => Deoxycytidine. dCMP + H2O <=> Deoxycytidine + Orthophosphate (R01664, EC 3.1.3.5). Catalysed by 5'/3'-nucleotidase: CEW91_07205; 5'-nucleotidase / UDP-sugar diphosphatase: CEW91_04725.
  dCMP <=> dCDP. ATP + dCMP <=> ADP + dCDP (R01665, EC 2.7.4.25). Catalysed by CMP/dCMP kinase: CEW91_05940.
  2'-Deoxy-5-hydroxymethylcytidine-5'-diphosphate => 2'-Deoxy-5-hydroxymethylcytidine-5'-triphosphate. 2'-Deoxy-5-hydroxymethylcytidine-5'-diphosphate + ATP <=> 2'-Deoxy-5-hydroxymethylcytidine-5'-triphosphate + ADP (R00139, EC 2.7.4.6). Catalysed by nucleoside-diphosphate kinase: CEW91_02850.
  dCTP => dUTP. dCTP + H2O <=> dUTP + Ammonia (R02325, EC 3.5.4.13). Catalysed by dCTP deaminase: CEW91_07005.
  Cytidine => CMP. GTP + Cytidine <=> GDP + CMP (R00517, EC 2.7.1.48). Catalysed by uridine kinase: CEW91_05045.
  Cytidine => CMP. dATP + Cytidine <=> dADP + CMP (R01548). Catalysed by uridine kinase: CEW91_05045.
  Cytidine => CMP. dGTP + Cytidine <=> dGDP + CMP (R02091). Catalysed by uridine kinase: CEW91_05045.
  Cytidine => CMP. dCTP + Cytidine <=> dCDP + CMP (R02371). Catalysed by uridine kinase: CEW91_05045.
  Cytidine => CMP. dUTP + Cytidine <=> dUDP + CMP (R02372). Catalysed by uridine kinase: CEW91_05045.
  3'-UMP => Uridine. 3'-UMP + H2O <=> Uridine + Orthophosphate (R01877, EC 3.1.3.6). Catalysed by 5'/3'-nucleotidase: CEW91_07205.
  3'-CMP => Cytidine. 3'-CMP + H2O <=> Cytidine + Orthophosphate (R02370, EC 3.1.3.6). Catalysed by 5'/3'-nucleotidase: CEW91_07205.

Modules complete in this genome:
  Pyrimidine ribonucleotide biosynthesis, UMP => UDP/UTP,CDP/CTP (M00052)
  Deoxyribonucleotide biosynthesis, ADP/GDP/CDP/UDP => dATP/dGTP/dCTP/dUTP (M00053)
  Pyrimidine deoxyribonucleotide biosynthesis, UDP => dTTP (M00938)
